RNA processing > RNA modification > tRNA maturation > tRNA uridylation > tRNA dihydrouridine synthase
Zea mays, MapMan bin assignment (MapMan store resource 537)

Identifier: 16.2.4.9.1
Parent bin: RNA processing > RNA modification > tRNA maturation > tRNA uridylation

Genes assigned to this bin (4):
LOC100274382 LOC100193915 LOC100273106 LOC100279244
